Pathway: Biosynthesis of siderophore group nonribosomal peptides - Corynebacterium pseudopelargi
KEGG pathway cpso01053
Organism: Corynebacterium pseudopelargi (Prokaryotes > Bacteria > Actinomycetota > Corynebacterium)
Projected from a reference pathway through KEGG orthologs, so not all of it need apply to this organism.
Class: Metabolism > Metabolism of terpenoids and polyketides

## Reactions
  Chorismate <=> Isochorismate (R01717, EC 5.4.4.2). Catalysed by isochorismate synthase: dhbC1 (CPPEL_06510), dhbC2 (CPPEL_09575).
  (2S,3S)-2,3-Dihydro-2,3-dihydroxybenzoate => 2,3-Dihydroxybenzoate. (2S,3S)-2,3-Dihydro-2,3-dihydroxybenzoate + NAD+ <=> 2,3-Dihydroxybenzoate + NADH + H+ (R01505, EC 1.3.1.28). Catalysed by 2,3-dihydro-2,3-dihydroxybenzoate dehydrogenase: entA (CPPEL_09565).
  2,3-Dihydroxybenzoate => Enterochelin. 6 ATP + 3 2,3-Dihydroxybenzoate + 3 L-Serine <=> Enterochelin + 6 AMP + 6 Diphosphate (R07644, EC 6.3.2.14). Catalysed by 2,3-dihydroxybenzoate---[aryl-carrier protein] ligase: dhbE (CPPEL_09580); L-serine---[L-seryl-carrier protein] ligase: entF (CPPEL_09595).
